Organism: Pseudogemmobacter humi. Proteins placed by automatic annotation (unreviewed entries).

Sub-pathway: IMP from 5-formamido-1-(5-phospho-D-ribosyl)imidazole-4-carboxamide
Step 1 of 1: IMP cyclohydrolase (EC 3.5.4.10); phosphoribosylaminoimidazolecarboxamide formyltransferase (EC 2.1.2.3). Genes: purH (XINFAN_03430, A0A3P5XUB8)
  IMP + H2O = 5-formamido-1-(5-phospho-D-ribosyl)imidazole-4-carboxamide [RHEA:18445]
  (6R)-10-formyltetrahydrofolate + 5-amino-1-(5-phospho-beta-D-ribosyl)imidazole-4-carboxamide = 5-formamido-1-(5-phospho-D-ribosyl)imidazole-4-carboxamide + (6S)-5,6,7,8-tetrahydrofolate [RHEA:22192]

Sub-pathway: N(1)-(5-phospho-D-ribosyl)glycinamide from 5-phospho-alpha-D-ribose 1-diphosphate
Step 1 of 2: amidophosphoribosyltransferase (EC 2.4.2.14). Genes: purF_2 (XINFAN_03989, A0A3P5XTU9)
  5-phospho-beta-D-ribosylamine + L-glutamate + diphosphate = 5-phospho-alpha-D-ribose 1-diphosphate + L-glutamine + H2O [RHEA:14905]
Step 2 of 2: phosphoribosylamine--glycine ligase (EC 6.3.4.13). Genes: purD (XINFAN_03981, A0A3P5XX59)
  5-phospho-beta-D-ribosylamine + glycine + ATP = N(1)-(5-phospho-beta-D-ribosyl)glycinamide + ADP + phosphate + H(+) [RHEA:17453]

Sub-pathway: N(2)-formyl-N(1)-(5-phospho-D-ribosyl)glycinamide from N(1)-(5-phospho-D-ribosyl)glycinamide (10-formyl THF route)
Step 1 of 1: phosphoribosylglycinamide formyltransferase 1 (EC 2.1.2.2). Genes: purN (XINFAN_02684, A0A3P5XPS0)
  N(1)-(5-phospho-beta-D-ribosyl)glycinamide + (6R)-10-formyltetrahydrofolate = N(2)-formyl-N(1)-(5-phospho-beta-D-ribosyl)glycinamide + (6S)-5,6,7,8-tetrahydrofolate + H(+) [RHEA:15053]

Sub-pathway: 5-amino-1-(5-phospho-D-ribosyl)imidazole from N(2)-formyl-N(1)-(5-phospho-D-ribosyl)glycinamide
Step 1 of 2: phosphoribosylformylglycinamidine synthase (EC 6.3.5.3). Genes: purS (XINFAN_02616, A0A3P5X7L2), purL (XINFAN_03106, A0A3P5XB11)
  N(2)-formyl-N(1)-(5-phospho-beta-D-ribosyl)glycinamide + L-glutamine + ATP + H2O = 2-formamido-N(1)-(5-O-phospho-beta-D-ribosyl)acetamidine + L-glutamate + ADP + phosphate + H(+) [RHEA:17129]
Step 1 of 2: phosphoribosylformylglycinamidine synthase (EC 6.3.5.3); glutaminase (EC 3.5.1.2). Genes: purQ (XINFAN_02826, A0A3P5X9G4)
  N(2)-formyl-N(1)-(5-phospho-beta-D-ribosyl)glycinamide + L-glutamine + ATP + H2O = 2-formamido-N(1)-(5-O-phospho-beta-D-ribosyl)acetamidine + L-glutamate + ADP + phosphate + H(+) [RHEA:17129]
  L-glutamine + H2O = L-glutamate + NH4(+) [RHEA:15889]
Step 2 of 2: phosphoribosylformylglycinamidine cyclo-ligase (EC 6.3.3.1). Genes: purM (XINFAN_02683, A0A3P5X7Y8)
  2-formamido-N(1)-(5-O-phospho-beta-D-ribosyl)acetamidine + ATP = 5-amino-1-(5-phospho-beta-D-ribosyl)imidazole + ADP + phosphate + H(+) [RHEA:23032]

Sub-pathway: 5-amino-1-(5-phospho-D-ribosyl)imidazole-4-carboxylate from 5-amino-1-(5-phospho-D-ribosyl)imidazole (N5-CAIR route)
Step 1 of 2: 5-(carboxyamino)imidazole ribonucleotide synthase (EC 6.3.4.18). Genes: purK (XINFAN_01523, A0A3P5WW67)
  5-amino-1-(5-phospho-beta-D-ribosyl)imidazole + hydrogencarbonate + ATP = 5-carboxyamino-1-(5-phospho-D-ribosyl)imidazole + ADP + phosphate + 2 H(+) [RHEA:19317]
Step 2 of 2: 5-(carboxyamino)imidazole ribonucleotide mutase (EC 5.4.99.18). Genes: purE (XINFAN_01524, A0A3P5X6N7)
  5-carboxyamino-1-(5-phospho-D-ribosyl)imidazole + H(+) = 5-amino-1-(5-phospho-D-ribosyl)imidazole-4-carboxylate [RHEA:13193]

Sub-pathway: 5-amino-1-(5-phospho-D-ribosyl)imidazole-4-carboxamide from 5-amino-1-(5-phospho-D-ribosyl)imidazole-4-carboxylate
Step 1 of 2: phosphoribosylaminoimidazolesuccinocarboxamide synthase (EC 6.3.2.6). Genes: purC_2 (XINFAN_02844, A0A3P5X9Z3), purC_1 (XINFAN_02617, A0A3P5XPE3)
  5-amino-1-(5-phospho-D-ribosyl)imidazole-4-carboxylate + L-aspartate + ATP = (2S)-2-[5-amino-1-(5-phospho-beta-D-ribosyl)imidazole-4-carboxamido]succinate + ADP + phosphate + 2 H(+) [RHEA:22628]
Step 2 of 2: adenylosuccinate lyase (EC 4.3.2.2). Genes: purB (XINFAN_03168, A0A3P5XS44)
  (2S)-2-[5-amino-1-(5-phospho-beta-D-ribosyl)imidazole-4-carboxamido]succinate = 5-amino-1-(5-phospho-beta-D-ribosyl)imidazole-4-carboxamide + fumarate [RHEA:23920]
  N(6)-(1,2-dicarboxyethyl)-AMP = fumarate + AMP [RHEA:16853]

Pathway: IMP biosynthesis via de novo pathway (purine metabolism) in Pseudogemmobacter humi.
